Purine nucleoside salvage in Caldicellulosiruptor changbaiensis

Class: Purine metabolism. Proteins placed by automatic annotation (unreviewed entries).

Member: purine-nucleoside phosphorylase (EC 2.4.2.1). Genes: ELD05_06620 (A0A3T0D5J4), mtnP (ELD05_09110, A0A3T0D6R8)
  a purine D-ribonucleoside + phosphate = a purine nucleobase + alpha-D-ribose 1-phosphate [RHEA:19805]
Member: purine-nucleoside phosphorylase (EC 2.4.2.1). Genes: ELD05_09060 (A0A3T0D744)
  a purine 2'-deoxy-D-ribonucleoside + phosphate = a purine nucleobase + 2-deoxy-alpha-D-ribose 1-phosphate [RHEA:36431]
